Pathway: Methane metabolism - Spiroplasma platyhelix
KEGG pathway splt00680
Organism: Spiroplasma platyhelix (Prokaryotes > Bacteria > Mycoplasmatota > Spiroplasma)
Derived from the reference map by orthology, which does not show that the pathway is active here.
Class: Metabolism > Energy metabolism

Methane is metabolized principally by methanotrophs and methanogens in the global carbon cycle. Methanotrophs consume methane as the only source of carbon, while methanogens produce methane as a metabolic byproduct. Methylotrophs, which are microorganisms that can obtain energy for growth by oxidizing one-carbon compounds, such as methanol and methane, are situated between methanotrophs and methanogens. Methanogens can obtain energy for growth by converting a limited number of substrates to methane under anaerobic conditions. Three types of methanogenic pathways are known: CO2 to methane, methanol to methane, and acetate to methane. Methanogens use 2-mercaptoethanesulfonate (CoM; coenzyme M) as the terminal methyl carrier in methanogenesis and have four enzymes for CoM biosynthesis. Coenzyme B-Coenzyme M heterodisulfide reductase (Hdr), requiring for the final reaction steps of methanogenic pathway, is divided into two types: cytoplasmic HdrABC in most methanogens and membrane-bound HdrED in Methanosarcina species. In methanotrophs and methyltrophs methane is oxidized to form formaldehyde, which is at the diverging point for further oxidation to CO2 for energy source and assimilation for biosynthesis. There are three pathways that convert formaldehyde to C2 or C3 compounds: serine pathway, ribulose monophosphate pathway, and xylulose monophosphate pathway. The first two pathways are found in prokaryotes and the third is found in yeast. As a special case of methylotrophs, various amines can be used as carbon sources in trimethylamine metabolism.

Formaldehyde assimilation, ribulose monophosphate pathway (module M00345, partly present):
1. D-Ribulose 5-phosphate + Formaldehyde => D-arabino-Hex-3-ulose 6-phosphate. Reaction R05338. No gene is listed for this step.
2. D-arabino-Hex-3-ulose 6-phosphate => D-Fructose 6-phosphate. Reaction R05339. No gene is listed for this step.
3. D-Fructose 6-phosphate => D-Fructose 1,6-bisphosphate. ATP + D-Fructose 6-phosphate <=> ADP + D-Fructose 1,6-bisphosphate (R00756, EC 2.7.1.11). Catalysed by 6-phosphofructokinase 1: pfkA (SPLAT_v1c01670).
4. D-Fructose 1,6-bisphosphate <=> D-Glyceraldehyde 3-phosphate. D-Fructose 1,6-bisphosphate <=> Glycerone phosphate + D-Glyceraldehyde 3-phosphate (R01068, EC 4.1.2.13). Catalysed by fructose-bisphosphate aldolase, class II: fbaA (SPLAT_v1c00780).

Further reactions:
- Glycine => L-Serine. 5,10-Methylenetetrahydrofolate + Glycine + H2O <=> Tetrahydrofolate + L-Serine (R00945, EC 2.1.2.1). Catalysed by glycine hydroxymethyltransferase: glyA (SPLAT_v1c00830).
- 2-Phospho-D-glycerate <=> Phosphoenolpyruvate. 2-Phospho-D-glycerate <=> Phosphoenolpyruvate + H2O (R00658, EC 4.2.1.11). Catalysed by enolase 1/2/3: eno (SPLAT_v1c01660).
- Acetate <=> Acetyl phosphate. ATP + Acetate <=> ADP + Acetyl phosphate (R00315, EC 2.7.2.1). Catalysed by acetate kinase: ackA (SPLAT_v1c02140).
- Acetyl phosphate <=> Acetyl-CoA. Acetyl-CoA + Orthophosphate <=> CoA + Acetyl phosphate (R00230, EC 2.3.1.8). Catalysed by phosphate acetyltransferase: pta (SPLAT_v1c02120).
- D-Fructose 1,6-bisphosphate => D-Fructose 6-phosphate. D-Fructose 1,6-bisphosphate + H2O <=> D-Fructose 6-phosphate + Orthophosphate (R00762, EC 3.1.3.11). Catalysed by fructose-1,6-bisphosphatase II: glpX (SPLAT_v1c03350).
- L-Serine => 5,10-Methylenetetrahydromethanopterin. L-Serine + 5,6,7,8-Tetrahydromethanopterin <=> 5,10-Methylenetetrahydromethanopterin + Glycine + H2O (R09099, EC 2.1.2.1). Catalysed by glycine hydroxymethyltransferase: glyA.
- 2-Phospho-D-glycerate <=> 3-Phospho-D-glycerate (R01518, EC 5.4.2.12). Catalysed by 2,3-bisphosphoglycerate-independent phosphoglycerate mutase: pgm (SPLAT_v1c01650).
